# Lipoic acid metabolism - Macrobrachium rosenbergii (giant freshwater prawn)
KEGG pathway mrj00785
Organism: Macrobrachium rosenbergii (giant freshwater prawn) (Eukaryotes > Animals > other Arthropods > Crustaceans)
Projected from a reference pathway through KEGG orthologs, so not all of it need apply to this organism.
Only part of this genome's gene assignments is listed here.
Class: Metabolism > Metabolism of cofactors and vitamins

Pyruvate oxidation, pyruvate => acetyl-CoA (module M00307, complete in this genome)
1. Pyruvate + Thiamin diphosphate => 2-(alpha-Hydroxyethyl)thiamine diphosphate. Pyruvate + Thiamin diphosphate <=> 2-(alpha-Hydroxyethyl)thiamine diphosphate + CO2 (R00014, EC 1.2.4.1). Catalysed by pyruvate dehydrogenase E1 component subunit alpha: 136831398; pyruvate dehydrogenase E1 component subunit beta: 136826881.
2. 2-(alpha-Hydroxyethyl)thiamine diphosphate + Enzyme N6-(lipoyl)lysine <=> [Dihydrolipoyllysine-residue acetyltransferase] S-acetyldihydrolipoyllysine + Thiamin diphosphate (R03270, EC 1.2.4.1). Catalysed by pyruvate dehydrogenase E1 component subunit alpha: 136831398; pyruvate dehydrogenase E1 component subunit beta: 136826881.
3. [Dihydrolipoyllysine-residue acetyltransferase] S-acetyldihydrolipoyllysine => Acetyl-CoA + Enzyme N6-(dihydrolipoyl)lysine. Acetyl-CoA + Enzyme N6-(dihydrolipoyl)lysine <=> CoA + [Dihydrolipoyllysine-residue acetyltransferase] S-acetyldihydrolipoyllysine (R02569, EC 2.3.1.12). Catalysed by pyruvate dehydrogenase E2 component (dihydrolipoyllysine-residue acetyltransferase): muc (136828694), 136846711.
* Alternative to steps 1-3: Pyruvate => Acetyl-CoA. Pyruvate + CoA + NAD+ <=> Acetyl-CoA + CO2 + NADH + H+ (R00209, EC 1.2.1.104). Catalysed by pyruvate dehydrogenase E1 component subunit alpha: 136831398; pyruvate dehydrogenase E1 component subunit beta: 136826881; dihydrolipoyl dehydrogenase: 136847264; pyruvate dehydrogenase E2 component (dihydrolipoyllysine-residue acetyltransferase): muc, 136846711.
4. Enzyme N6-(dihydrolipoyl)lysine <=> Enzyme N6-(lipoyl)lysine. Enzyme N6-(dihydrolipoyl)lysine + NAD+ <=> Enzyme N6-(lipoyl)lysine + NADH + H+ (R07618, EC 1.8.1.4). Catalysed by dihydrolipoyl dehydrogenase: 136847264.

Glycine cleavage system (module M00621, complete in this genome)
1. Glycine + Lipoylprotein <=> [Protein]-S8-aminomethyldihydrolipoyllysine + CO2 (R03425, EC 1.4.4.2). Catalysed by glycine cleavage system P protein (glycine dehydrogenase): 136856315.
2. [Protein]-S8-aminomethyldihydrolipoyllysine + Tetrahydrofolate <=> Dihydrolipoylprotein + 5,10-Methylenetetrahydrofolate + Ammonia (R04125, EC 2.1.2.10). Catalysed by glycine cleavage system T protein (aminomethyltransferase): 136825810.
3. Dihydrolipoylprotein <=> Lipoylprotein. Dihydrolipoylprotein + NAD+ <=> Lipoylprotein + NADH + H+ (R03815, EC 1.8.1.4). Catalysed by dihydrolipoyl dehydrogenase: 136847264.
4. From the substrate of step 2: Glycine + Tetrahydrofolate => Ammonia + 5,10-Methylenetetrahydrofolate. Glycine + Tetrahydrofolate + NAD+ <=> 5,10-Methylenetetrahydrofolate + Ammonia + CO2 + NADH + H+ (R01221, EC 1.4.1.27). Catalysed by glycine cleavage system P protein (glycine dehydrogenase): 136856315; dihydrolipoyl dehydrogenase: 136847264; glycine cleavage system T protein (aminomethyltransferase): 136825810; glycine cleavage system H protein: ppl (136852517).

Lipoic acid biosynthesis, animals and bacteria, octanoyl-ACP => dihydrolipoyl-H => dihydrolipoyl-E2 (module M00883, complete in this genome)
1. Octanoyl-[acp] => [Glycine cleavage system H]-N6-octanoyl-L-lysine. Octanoyl-[acp] + Glycine cleavage system H <=> [Glycine cleavage system H]-N6-octanoyl-L-lysine + Acyl-carrier protein (R12428, EC 2.3.1.181). Catalysed by lipoyl(octanoyl) transferase 2: Lipt2 (136851293).
2. [Glycine cleavage system H]-N6-octanoyl-L-lysine => Dihydrolipoylprotein. [Glycine cleavage system H]-N6-octanoyl-L-lysine + [Fe-S] cluster scaffold protein carrying a [4Fe-4S]2+ cluster + 2 S-Adenosyl-L-methionine + 2 Reduced [2Fe-2S] ferredoxin + 8 H+ <=> Dihydrolipoylprotein + [Fe-S] cluster scaffold protein + 2 Hydrogen sulfide + 4 Fe2+ + 2 L-Methionine + 2 5'-Deoxyadenosine + 2 Oxidized [2Fe-2S] ferredoxin (R12424, EC 2.8.1.8). Catalysed by lipoyl synthase: Las (136843424).
3. Dihydrolipoylprotein => Enzyme N6-(dihydrolipoyl)lysine. Dihydrolipoylprotein + Lipoyl-carrier protein E2 <=> Glycine cleavage system H + Enzyme N6-(dihydrolipoyl)lysine (R12432, EC 2.3.1.204). Catalysed by lipoyltransferase 1: Lipt1 (136833135).

Lipoic acid biosynthesis, plants and bacteria, octanoyl-ACP => dihydrolipoyl-E2/H (module M00881, partly present)
1. Octanoyl-[acp] => [Lipoyl-carrier protein E2]-N6-octanoyl-L-lysine. Octanoyl-[acp] + Lipoyl-carrier protein E2 <=> [Lipoyl-carrier protein E2]-N6-octanoyl-L-lysine + Acyl-carrier protein (R12427, EC 2.3.1.181). Catalysed by lipoyltransferase 1: Lipt1.
2. [Lipoyl-carrier protein E2]-N6-octanoyl-L-lysine => Enzyme N6-(dihydrolipoyl)lysine. [Lipoyl-carrier protein E2]-N6-octanoyl-L-lysine + [Fe-S] cluster scaffold protein carrying a [4Fe-4S]2+ cluster + 2 S-Adenosyl-L-methionine + 2 Reduced [2Fe-2S] ferredoxin + 8 H+ <=> Enzyme N6-(dihydrolipoyl)lysine + [Fe-S] cluster scaffold protein + 2 Hydrogen sulfide + 4 Fe2+ + 2 L-Methionine + 2 5'-Deoxyadenosine + 2 Oxidized [2Fe-2S] ferredoxin (R12423, EC 2.8.1.8). Catalysed by lipoyl synthase: Las.
3. From the substrate of step 1: Octanoyl-[acp] => [Glycine cleavage system H]-N6-octanoyl-L-lysine. Reaction R12428 (Lipt2), as in step 1 of module M00883.
4. [Glycine cleavage system H]-N6-octanoyl-L-lysine => Dihydrolipoylprotein. Reaction R12424 (Las), as in step 2 of module M00883.

Further reactions
* Links Enzyme N6-(dihydrolipoyl)lysine + 2-Methylpropanoyl-CoA and [Dihydrolipoyllysine-residue (2-methylpropanoyl)transferase] S-(2-methylpropanoyl)dihydrolipoyllysine. 2-Methylpropanoyl-CoA + Enzyme N6-(dihydrolipoyl)lysine <=> CoA + [Dihydrolipoyllysine-residue (2-methylpropanoyl)transferase] S-(2-methylpropanoyl)dihydrolipoyllysine (R02662, EC 2.3.1.168). Catalysed by 2-oxoisovalerate dehydrogenase E2 component (dihydrolipoyl transacylase): Dbct (136849891).
* Links Enzyme N6-(dihydrolipoyl)lysine + (S)-2-Methylbutanoyl-CoA and [Dihydrolipoyllysine-residue (2-methylpropanoyl)transferase] S-(2-methylbutanoyl)dihydrolipoyllysine. (S)-2-Methylbutanoyl-CoA + Enzyme N6-(dihydrolipoyl)lysine <=> CoA + [Dihydrolipoyllysine-residue (2-methylpropanoyl)transferase] S-(2-methylbutanoyl)dihydrolipoyllysine (R03174, EC 2.3.1.168). Catalysed by 2-oxoisovalerate dehydrogenase E2 component (dihydrolipoyl transacylase): Dbct.
* Links Enzyme N6-(dihydrolipoyl)lysine + 3-Methylbutanoyl-CoA and [Dihydrolipoyllysine-residue (2-methylpropanoyl)transferase] S-(3-methylbutanoyl)dihydrolipoyllysine. 3-Methylbutanoyl-CoA + Enzyme N6-(dihydrolipoyl)lysine <=> CoA + [Dihydrolipoyllysine-residue (2-methylpropanoyl)transferase] S-(3-methylbutanoyl)dihydrolipoyllysine (R04097, EC 2.3.1.168). Catalysed by 2-oxoisovalerate dehydrogenase E2 component (dihydrolipoyl transacylase): Dbct.
* 2-Oxoglutarate + Thiamin diphosphate => 3-Carboxy-1-hydroxypropyl-ThPP. 2-Oxoglutarate + Thiamin diphosphate <=> 3-Carboxy-1-hydroxypropyl-ThPP + CO2 (R00621, EC 1.2.4.2). Catalysed by 2-oxoglutarate dehydrogenase E1 component: Nc73EF (136826886).
* 3-Carboxy-1-hydroxypropyl-ThPP + Enzyme N6-(lipoyl)lysine <=> [Dihydrolipoyllysine-residue succinyltransferase] S-succinyldihydrolipoyllysine + Thiamin diphosphate (R03316, EC 1.2.4.2). Catalysed by 2-oxoglutarate dehydrogenase E1 component: Nc73EF.
* Links Thiamin diphosphate + 3-Methyl-2-oxobutanoic acid and 2-Methyl-1-hydroxypropyl-ThPP. 3-Methyl-2-oxobutanoic acid + Thiamin diphosphate <=> 2-Methyl-1-hydroxypropyl-ThPP + CO2 (R07599, EC 1.2.4.4). Catalysed by 2-oxoisovalerate dehydrogenase E1 component subunit alpha: BckdhA (136852361); 2-oxoisovalerate dehydrogenase E1 component subunit beta: BckdhB (136833735).
* Links 2-Methyl-1-hydroxypropyl-ThPP + Enzyme N6-(lipoyl)lysine and Thiamin diphosphate + [Dihydrolipoyllysine-residue (2-methylpropanoyl)transferase] S-(2-methylpropanoyl)dihydrolipoyllysine. 2-Methyl-1-hydroxypropyl-ThPP + Enzyme N6-(lipoyl)lysine <=> [Dihydrolipoyllysine-residue (2-methylpropanoyl)transferase] S-(2-methylpropanoyl)dihydrolipoyllysine + Thiamin diphosphate (R07600, EC 1.2.4.4). Catalysed by 2-oxoisovalerate dehydrogenase E1 component subunit alpha: BckdhA; 2-oxoisovalerate dehydrogenase E1 component subunit beta: BckdhB.
* Links Thiamin diphosphate + 4-Methyl-2-oxopentanoate and 3-Methyl-1-hydroxybutyl-ThPP. 4-Methyl-2-oxopentanoate + Thiamin diphosphate <=> 3-Methyl-1-hydroxybutyl-ThPP + CO2 (R07601, EC 1.2.4.4). Catalysed by 2-oxoisovalerate dehydrogenase E1 component subunit alpha: BckdhA; 2-oxoisovalerate dehydrogenase E1 component subunit beta: BckdhB.
* Links 3-Methyl-1-hydroxybutyl-ThPP + Enzyme N6-(lipoyl)lysine and Thiamin diphosphate + [Dihydrolipoyllysine-residue (2-methylpropanoyl)transferase] S-(3-methylbutanoyl)dihydrolipoyllysine. 3-Methyl-1-hydroxybutyl-ThPP + Enzyme N6-(lipoyl)lysine <=> [Dihydrolipoyllysine-residue (2-methylpropanoyl)transferase] S-(3-methylbutanoyl)dihydrolipoyllysine + Thiamin diphosphate (R07602, EC 1.2.4.4). Catalysed by 2-oxoisovalerate dehydrogenase E1 component subunit alpha: BckdhA; 2-oxoisovalerate dehydrogenase E1 component subunit beta: BckdhB.
* Links Thiamin diphosphate + (S)-3-Methyl-2-oxopentanoic acid and 2-Methyl-1-hydroxybutyl-ThPP. (S)-3-Methyl-2-oxopentanoic acid + Thiamin diphosphate <=> 2-Methyl-1-hydroxybutyl-ThPP + CO2 (R07603, EC 1.2.4.4). Catalysed by 2-oxoisovalerate dehydrogenase E1 component subunit alpha: BckdhA; 2-oxoisovalerate dehydrogenase E1 component subunit beta: BckdhB.
* Links 2-Methyl-1-hydroxybutyl-ThPP + Enzyme N6-(lipoyl)lysine and Thiamin diphosphate + [Dihydrolipoyllysine-residue (2-methylpropanoyl)transferase] S-(2-methylbutanoyl)dihydrolipoyllysine. 2-Methyl-1-hydroxybutyl-ThPP + Enzyme N6-(lipoyl)lysine <=> [Dihydrolipoyllysine-residue (2-methylpropanoyl)transferase] S-(2-methylbutanoyl)dihydrolipoyllysine + Thiamin diphosphate (R07604, EC 1.2.4.4). Catalysed by 2-oxoisovalerate dehydrogenase E1 component subunit alpha: BckdhA; 2-oxoisovalerate dehydrogenase E1 component subunit beta: BckdhB.
* Thiamin diphosphate + 2-Oxoadipate => 4-Carboxy-1-hydroxybutyryl-ThPP. 2-Oxoadipate + Thiamin diphosphate <=> 4-Carboxy-1-hydroxybutyryl-ThPP + CO2 (R13166, EC 1.2.4.-). Catalysed by 2-oxoadipate dehydrogenase E1 component: 136833663.
* 4-Carboxy-1-hydroxybutyryl-ThPP + Enzyme N6-(lipoyl)lysine <=> [Dihydrolipoyllysine-residue succinyltransferase] S-glutaryldihydrolipoyllysine + Thiamin diphosphate (R13167, EC 1.2.4.-). Catalysed by 2-oxoadipate dehydrogenase E1 component: 136833663.
* [Dihydrolipoyllysine-residue succinyltransferase] S-glutaryldihydrolipoyllysine => Enzyme N6-(dihydrolipoyl)lysine + Glutaryl-CoA. Glutaryl-CoA + Enzyme N6-(dihydrolipoyl)lysine <=> CoA + [Dihydrolipoyllysine-residue succinyltransferase] S-glutaryldihydrolipoyllysine (R02571, EC 2.3.1.61). Catalysed by 2-oxoglutarate dehydrogenase E2 component (dihydrolipoamide succinyltransferase): 136849194.
* [Dihydrolipoyllysine-residue succinyltransferase] S-succinyldihydrolipoyllysine => Succinyl-CoA + Enzyme N6-(dihydrolipoyl)lysine. Succinyl-CoA + Enzyme N6-(dihydrolipoyl)lysine <=> CoA + [Dihydrolipoyllysine-residue succinyltransferase] S-succinyldihydrolipoyllysine (R02570, EC 2.3.1.61). Catalysed by 2-oxoglutarate dehydrogenase E2 component (dihydrolipoamide succinyltransferase): 136849194.
* Lipoyl-AMP => Enzyme N6-(lipoyl)lysine. Lipoyl-AMP + Lipoyl-carrier protein E2 <=> Enzyme N6-(lipoyl)lysine + AMP (R12450). Catalysed by lipoyltransferase 1: Lipt1.

Modules complete in this genome
* Glycine cleavage system (M00621)
* Pyruvate oxidation, pyruvate => acetyl-CoA (M00307)
* Lipoic acid biosynthesis, eukaryotes, octanoyl-ACP => dihydrolipoyl-H (M00882)
* Lipoic acid biosynthesis, animals and bacteria, octanoyl-ACP => dihydrolipoyl-H => dihydrolipoyl-E2 (M00883)
